Cell wall organisation > cutin and suberin > biosynthesis regulation > transcription factor (SHN)
Zea mays, MapMan bin assignment (PLAZA 5.0)

Identifier: 21.9.3.1
Parent bin: Cell wall organisation > cutin and suberin > biosynthesis regulation

Genes assigned to this bin (3):
- LOC103638685 (ethylene-responsive transcription factor WIN1)
- EREB46 (Ethylene-responsive transcription factor WIN1)
- LOC103629778 (ethylene-responsive transcription factor WIN1)
